A KEGG organism pathway
Organism: Haemophilus ducreyi (Prokaryotes > Bacteria > other Gammaproteobacteria > Haemophilus)
Derived from the reference map by orthology, which does not show that the pathway is active here.

[Reaction sequence 1]
Step 1: Pyruvate + Thiamin diphosphate => 2-(alpha-Hydroxyethyl)thiamine diphosphate. Pyruvate + Thiamin diphosphate <=> 2-(alpha-Hydroxyethyl)thiamine diphosphate + CO2 (R00014, EC 1.2.4.1). Catalysed by pyruvate dehydrogenase E1 component: aceE (HD_1625).
Step 2: 2-(alpha-Hydroxyethyl)thiamine diphosphate + Enzyme N6-(lipoyl)lysine <=> [Dihydrolipoyllysine-residue acetyltransferase] S-acetyldihydrolipoyllysine + Thiamin diphosphate (R03270, EC 1.2.4.1). Catalysed by pyruvate dehydrogenase E1 component: aceE.
Step 3: [Dihydrolipoyllysine-residue acetyltransferase] S-acetyldihydrolipoyllysine <=> Acetyl-CoA + Enzyme N6-(dihydrolipoyl)lysine. Acetyl-CoA + Enzyme N6-(dihydrolipoyl)lysine <=> CoA + [Dihydrolipoyllysine-residue acetyltransferase] S-acetyldihydrolipoyllysine (R02569, EC 2.3.1.12). Catalysed by pyruvate dehydrogenase E2 component (dihydrolipoyllysine-residue acetyltransferase): aceF (HD_1624).
- Alternative to steps 1-3: Pyruvate => Acetyl-CoA. Pyruvate + CoA + NAD+ <=> Acetyl-CoA + CO2 + NADH + H+ (R00209, EC 1.2.1.104). Catalysed by pyruvate dehydrogenase E1 component: aceE; dihydrolipoyl dehydrogenase: lpdA (HD_1623); pyruvate dehydrogenase E2 component (dihydrolipoyllysine-residue acetyltransferase): aceF.
Step 4: Enzyme N6-(dihydrolipoyl)lysine <=> Enzyme N6-(lipoyl)lysine. Enzyme N6-(dihydrolipoyl)lysine + NAD+ <=> Enzyme N6-(lipoyl)lysine + NADH + H+ (R07618, EC 1.8.1.4). Catalysed by dihydrolipoyl dehydrogenase: lpdA.

[Reaction sequence 2 (genes listed for only part of it)]
Step 1: 2-Oxoglutarate + Enzyme N6-(lipoyl)lysine => [Dihydrolipoyllysine-residue succinyltransferase] S-succinyldihydrolipoyllysine. 2-Oxoglutarate + Thiamin diphosphate <=> 3-Carboxy-1-hydroxypropyl-ThPP + CO2 (R00621, EC 1.2.4.2). Catalysed by 2-oxoglutarate dehydrogenase E1 component: sucA (HD_1336). Then: 3-Carboxy-1-hydroxypropyl-ThPP + Enzyme N6-(lipoyl)lysine <=> [Dihydrolipoyllysine-residue succinyltransferase] S-succinyldihydrolipoyllysine + Thiamin diphosphate (R03316, EC 1.2.4.2). Catalysed by 2-oxoglutarate dehydrogenase E1 component: sucA. Alternatively: 2-Oxoglutarate + Enzyme N6-(lipoyl)lysine <=> [Dihydrolipoyllysine-residue succinyltransferase] S-succinyldihydrolipoyllysine + CO2 (R01700, EC 1.2.4.2). Catalysed by 2-oxoglutarate dehydrogenase E1 component: sucA.
Step 2: [Dihydrolipoyllysine-residue succinyltransferase] S-succinyldihydrolipoyllysine <=> Succinyl-CoA + Enzyme N6-(dihydrolipoyl)lysine. Succinyl-CoA + Enzyme N6-(dihydrolipoyl)lysine <=> CoA + [Dihydrolipoyllysine-residue succinyltransferase] S-succinyldihydrolipoyllysine (R02570, EC 2.3.1.61). Catalysed by 2-oxoglutarate dehydrogenase E2 component (dihydrolipoamide succinyltransferase): sucB (HD_1334).
Step 3: Enzyme N6-(dihydrolipoyl)lysine <=> Enzyme N6-(lipoyl)lysine. Reaction R07618 (lpdA), as in step 4 of reaction sequence 1.
Step 4: Succinyl-CoA <=> Succinate. Reaction R00405 or R00432 or R00727 or R10343. No gene is listed for this step.
Step 5: Succinate <=> Fumarate. Quinone + Succinate <=> Hydroquinone + Fumarate (R02164, EC 1.3.5.1). Catalysed by succinate dehydrogenase flavoprotein subunit: frdA (HD_0030); succinate dehydrogenase iron-sulfur subunit: frdB (HD_0032); succinate dehydrogenase subunit C: frdC (HD_0033); succinate dehydrogenase subunit D: frdD (HD_0034).
Step 6: Fumarate <=> (S)-Malate. (S)-Malate <=> Fumarate + H2O (R01082, EC 4.2.1.2). Catalysed by fumarate hydratase, class II: fumC (HD_1986).
Step 7: (S)-Malate => Oxaloacetate. (S)-Malate + NAD+ <=> Oxaloacetate + NADH + H+ (R00342, EC 1.1.1.37). Catalysed by malate dehydrogenase: mdh (HD_0264). Alternatively: (S)-Malate + Quinone <=> Oxaloacetate + Hydroquinone (R00361, EC 1.1.5.4). Catalysed by malate dehydrogenase (quinone): mqo (HD_0165).

[Further reactions]
- Oxaloacetate => Phosphoenolpyruvate. ATP + Oxaloacetate <=> ADP + Phosphoenolpyruvate + CO2 (R00341, EC 4.1.1.49). Catalysed by phosphoenolpyruvate carboxykinase (ATP): pckA (HD_1331).

Name of this pathway: Citrate cycle (TCA cycle) - Haemophilus ducreyi
KEGG pathway hdu00020
Class: Metabolism > Carbohydrate metabolism

[Modules complete in this genome]
- Gluconeogenesis, oxaloacetate => fructose-6P (M00003)
- Pyruvate oxidation, pyruvate => acetyl-CoA (M00307)
